Organism: Selenihalanaerobacter shriftii. Proteins placed by automatic annotation (unreviewed entries).

Sub-pathway: chorismate from D-erythrose 4-phosphate and phosphoenolpyruvate
Step 2 of 7: 3-dehydroquinate synthase (EC 4.2.3.4). Genes: aroB (SAMN02745118_02030, A0A1T4P341)
  7-phospho-2-dehydro-3-deoxy-D-arabino-heptonate = 3-dehydroquinate + phosphate [RHEA:21968]
Step 3 of 7: 3-dehydroquinate dehydratase (EC 4.2.1.10). Genes: aroQ (SAMN02745118_02029, A0A1T4P3U9)
  3-dehydroquinate = 3-dehydroshikimate + H2O [RHEA:21096]
Step 4 of 7: shikimate dehydrogenase (NADP(+)) (EC 1.1.1.25); quinate/shikimate dehydrogenase [NAD(P)(+)] (EC 1.1.1.282); quinate/shikimate dehydrogenase (NAD(+)) (EC 1.1.1.24). Genes: aroE (SAMN02745118_02050, A0A1T4P4F2)
  shikimate + NADP(+) = 3-dehydroshikimate + NADPH + H(+) [RHEA:17737]
  shikimate + NAD(+) = 3-dehydroshikimate + NADH + H(+) [RHEA:17741]
  L-quinate + NAD(+) = 3-dehydroquinate + NADH + H(+) [RHEA:22364]
Step 5 of 7: shikimate kinase (EC 2.7.1.71). Genes: aroK (SAMN02745118_02031, A0A1T4P3V4)
  shikimate + ATP = 3-phosphoshikimate + ADP + H(+) [RHEA:13121]
Step 6 of 7: 3-phosphoshikimate 1-carboxyvinyltransferase (EC 2.5.1.19). Genes: aroA (SAMN02745118_01159, A0A1T4LIQ5)
  3-phosphoshikimate + phosphoenolpyruvate = 5-O-(1-carboxyvinyl)-3-phosphoshikimate + phosphate [RHEA:21256]
Step 7 of 7: chorismate synthase (EC 4.2.3.5). Genes: aroC (SAMN02745118_02032, A0A1T4P3H5)
  5-O-(1-carboxyvinyl)-3-phosphoshikimate = chorismate + phosphate [RHEA:21020]

Pathway: chorismate biosynthesis (metabolic intermediate biosynthesis) in Selenihalanaerobacter shriftii.
